Organism: Neobacillus piezotolerans. Proteins placed by automatic annotation (unreviewed entries).

Sub-pathway: L-histidine from 5-phospho-alpha-D-ribose 1-diphosphate
Step 7 of 9: histidinol-phosphate transaminase (EC 2.6.1.9). Genes: hisC (DRW41_16885, A0A3D8GNB0), hisC (DRW41_12485, A0A3D8GPD3)
  L-histidinol phosphate + 2-oxoglutarate = 3-(imidazol-4-yl)-2-oxopropyl phosphate + L-glutamate [RHEA:23744]
Step 8 of 9: histidinol-phosphatase (EC 3.1.3.15). Genes: DRW41_10230 (A0A3D8GRF5)
  L-histidinol phosphate + H2O = L-histidinol + phosphate [RHEA:14465]

Pathway: L-histidine biosynthesis (amino-acid biosynthesis) in Neobacillus piezotolerans.
